# Pentose and glucuronate interconversions - Pyrus x bretschneideri (Chinese white pear)
KEGG pathway pxb00040
Organism: Pyrus x bretschneideri (Chinese white pear) (Eukaryotes > Plants > Eudicots > Rose family)
The steps and any description are KEGG's general ones. This genome's genes are matched to them by orthology.
Class: Metabolism > Carbohydrate metabolism

[Pectin degradation (module M00081, complete in this genome)]
(1) Pectin => Pectate. Pectin + n H2O <=> n Methanol + Pectate (R02362, EC 3.1.1.11). Catalysed by pectinesterase: 103928396, 103928404, 103951034, 103943727, 103943728, 103943729, 103952831, 103952846, 103928018, 103931632, 103946153, 103930599, 103941555, 103940509, 103940515, PME4 (103950217), 103953814, 103950325, 103935324, 103935341, 103943915, 103929391, 103929401, 103931469, 103931478, 103932677, 103932680, 103953817, 103954356, 103967208, 108865815, 103959832, 103947357, 103963405, 103959085, 103959116, 103965462, 103928437, 103928436, 103933572, 103963406, 103963407, 103958454, 103961961, 103967136, 103955484, 103955822, 103955830.
(2) Pectate => Digalacturonate. Pectate + H2O <=> Digalacturonate + Pectate (R02360, EC 3.2.1.15). Catalysed by polygalacturonase: PG1 (103958845), 103926982, 103935607, 103935608, 103930460, 103955255, 103965835, 103968027, 103960146, 103927451, 103946807, 103958358, 103964010, 103950962, 103956041, 103935606, 103928758, 103937378, 103945932, 103946805.
(3) Digalacturonate => D-Galacturonate. Digalacturonate + H2O <=> 2 D-Galacturonate (R07413, EC 3.2.1.67). Catalysed by galacturan 1,4-alpha-galacturonidase: 103941810, 103939925, 103927063, 103955040, 103955042, 103955043, 103955044, 103957362, 108867538, 103954576, 103967198, 103946065, 103968075, 103928151, 103928400, 103928401, 103926718, 103933545.

[UDP-GlcA biosynthesis, myo-inositol => GlcA => UDP-GlcA (module M00994, complete in this genome)]
(1) myo-Inositol => D-Glucuronate. myo-Inositol + Oxygen <=> D-Glucuronate + H2O (R01184, EC 1.13.99.1). Catalysed by inositol oxygenase: 103930318, 103934978, 103943163, 103943936.
(2) D-Glucuronate <=> D-Glucuronate 1-phosphate. ATP + D-Glucuronate <=> ADP + D-Glucuronate 1-phosphate (R01476, EC 2.7.1.43). Catalysed by glucuronokinase: 103959762, 103961004.
(3) D-Glucuronate 1-phosphate <=> UDP-glucuronate. UTP + D-Glucuronate 1-phosphate <=> Diphosphate + UDP-glucuronate (R01381, EC 2.7.7.64). Catalysed by UDP-sugar pyrophosphorylase: 103945204, 103946766.

[Further reactions]
  UDP-glucose <=> UDP-glucuronate. UDP-glucose + H2O + 2 NAD+ <=> UDP-glucuronate + 2 NADH + 2 H+ (R00286, EC 1.1.1.22). Catalysed by UDPglucose 6-dehydrogenase: 103930880, 103931361, 103947238, 103955635, 103965283.
  D-Glucuronate <=> L-Gulonate. L-Gulonate + NADP+ <=> D-Glucuronate + NADPH + H+ (R01481, EC 1.1.1.2). Catalysed by alcohol dehydrogenase (NADP+): 103937228, 103938142, 103938143, 103949384, 103949387, 103949388, 103943162, 103949385, 103949386.
  Xylitol <=> D-Xylulose. Xylitol + NAD+ <=> D-Xylulose + NADH + H+ (R01896, EC 1.1.1.14). Catalysed by L-iditol 2-dehydrogenase: 103933312, 103933314, 103933315, 103933316, 103933317, 103933318, 103933319, 103933320, 103960507, 103960508, 103960509, 103960511, 103960512, 103960513, 103966630.
  D-Xylulose <=> D-Xylulose 5-phosphate. ATP + D-Xylulose <=> ADP + D-Xylulose 5-phosphate (R01639, EC 2.7.1.17). Catalysed by xylulokinase: 103942558, 103928198, 103947966.
  D-Glucose 1-phosphate => UDP-glucose. UTP + D-Glucose 1-phosphate <=> Diphosphate + UDP-glucose (R00289, EC 2.7.7.64, 2.7.7.9). Catalysed by UTP--glucose-1-phosphate uridylyltransferase: 103951651, 103959954, 103965014, 103956806; UDP-sugar pyrophosphorylase: 103945204, 103946766.
  D-Xylose <=> D-Xylulose (R01432, EC 5.3.1.5). Catalysed by xylose isomerase: 103929228, 103940063.
  Pectate => D-Galacturonate. Pectate + H2O <=> D-Galacturonate + Pectate (R01982, EC 3.2.1.15, 3.2.1.67). Catalysed by polygalacturonase: PG1, 103926982, 103935607, 103935608, 103930460, 103955255, 103965835, 103968027, 103960146, 103927451, 103946807, 103958358, 103964010, 103950962, 103956041, 103935606, 103928758, 103937378, 103945932, 103946805; galacturan 1,4-alpha-galacturonidase: 103941810, 103939925, 103927063, 103955040, 103955042, 103955043, 103955044, 103957362, 108867538, 103954576, 103967198, 103946065, 103968075, 103928151, 103928400, 103928401, 103926718, 103933545.
  Pectate => 4-(4-Deoxy-alpha-D-gluc-4-enuronosyl)-D-galacturonate. Pectate <=> 4-(4-Deoxy-alpha-D-gluc-4-enuronosyl)-D-galacturonate + Pectate (R02361, EC 4.2.2.2). Catalysed by pectate lyase: PL (103926762), 103949854, 103950090, 103931194, 103928577, 103941377, 103948357, 103950867, 103933703, 103946840, 103934836, 103952213, 103948310, 103932918, 103960439, 103958754, 103965700, 103961790, 103958056, 103943981, 103959417, 103958471, 103965771.
  D-Ribulose 5-phosphate <=> D-Xylulose 5-phosphate (R01529, EC 5.1.3.1). Catalysed by ribulose-phosphate 3-epimerase: 103931218, 103931387, 103960899.
  D-Ribulose <=> D-Ribulose 5-phosphate. ATP + D-Ribulose <=> ADP + D-Ribulose 5-phosphate (R01526, EC 2.7.1.47). Catalysed by D-ribulokinase: 103962404; D-ribulokinase: 103962075.

[Modules complete in this genome]
  Pectin degradation (M00081)
  UDP-GlcA biosynthesis, myo-inositol => GlcA => UDP-GlcA (M00994)
